Organism: Asparagus officinalis
Source: MapMan bin assignment (PLAZA 5.0)

Genes assigned to this bin (4):
evm.TU.AsparagusV1_02.109.V1.1, evm.TU.AsparagusV1_05.474.V1.1, evm.TU.AsparagusV1_07.2360.V1.1, evm.TU.AsparagusV1_08.868.V1.1

MapMan bin: Protein homeostasis > proteolysis > protease inhibitor activities > PR6 protease inhibitor
Identifier: 19.4.6.4
Parent bin: Protein homeostasis > proteolysis > protease inhibitor activities
